dipicolinate biosynthesis

Organism: Dokdonia sp. MED134
Source: GCF_000152925Cyc (gene list; steps from MetaCyc) (computationally predicted pathway/genome database)

Identifier: PWY-8088
Synonyms: dipicolinic acid biosynthesis
Pathway class: Aromatic Compound Biosynthesis
Expected taxonomic range: Bacteria
Key reactions: dipicolinate synthase

Reactions in order:
1. L-aspartate + ATP => L-aspartyl-4-phosphate + ADP (EC 2.7.2.4; ASPARTATEKIN-RXN)
2. L-aspartyl-4-phosphate + NADPH + H+ <=> L-aspartate 4-semialdehyde + phosphate + NADP+ (EC 1.2.1.11; ASPARTATE-SEMIALDEHYDE-DEHYDROGENASE-RXN)
3. pyruvate + L-aspartate 4-semialdehyde => (2S,4S)-4-hydroxy-2,3,4,5-tetrahydrodipicolinate + H2O + H+ (EC 4.3.3.7; DIHYDRODIPICSYN-RXN)
4. (2S,4S)-4-hydroxy-2,3,4,5-tetrahydrodipicolinate + NAD+ => dipicolinate + NADH + H+ + H2O (EC 1.17.1; RXN-5041)

Genes (6): MED134_RS09855, MED134_RS07095, MED134_RS03025, MED134_RS10975, MED134_RS08195, MED134_RS05220
